# chromosome 2p16.1-p15 deletion syndrome

Organism: Mus musculus
Source: Rat Genome Database disease ontology annotations
Evidence codes: ISO sequence orthology

A chromosomal deletion syndrome that has material basis in deletion of the chromosome 2p16.1-p15 region that is characterized by delayed psychomotor development, intellectual disability, and variable but distinctive dysmorphic features, including microcephaly, bitemporal narrowing, smooth and long philtrum, hypertelorism, downslanting palpebral fissures, broad nasal root, thin upper lip, and high palate.

Genes annotated directly (1):
- Usp34 (ubiquitin specific peptidase 34): ISO from ClinVar

Identifier: DOID:0060415
Synonyms: 2p15-p16.1 microdeletion syndrome; 2p15p16.1 microdeletion syndrome
Parent terms: is a chromosomal deletion syndrome; is a Multiple Abnormalities; is a Craniofacial Abnormalities
